CDP-diacylglycerol biosynthesis in Micromonospora inaquosa

Class: Phospholipid metabolism. Proteins placed by automatic annotation (unreviewed entries).

Sub-pathway: CDP-diacylglycerol from sn-glycerol 3-phosphate
Step 3 of 3: phosphatidate cytidylyltransferase (EC 2.7.7.41). Genes: DLJ59_28515 (A0A3N9WAR3)
  a 1,2-diacyl-sn-glycero-3-phosphate + CTP + H(+) = a CDP-1,2-diacyl-sn-glycerol + diphosphate [RHEA:16229]
